Pathway: RNA degradation - Akkermansia muciniphila
KEGG pathway amu03018
Organism: Akkermansia muciniphila (Prokaryotes > Bacteria > Verrucomicrobiota > Akkermansia)
Genes are placed on KEGG's reference pathway by orthology. The organism may not use every step.
Class: Genetic Information Processing > Folding, sorting and degradation

## Genes
* Amuc_0210: 6-phosphofructokinase [K00850; EC 2.7.1.11]
* Amuc_0938: Polyphosphate kinase [K00937; EC 2.7.4.1]
* Amuc_0382: Polyribonucleotide nucleotidyltransferase [K00962; EC 2.7.7.8]
* Amuc_1636: polynucleotide adenylyltransferase\/metal dependent phosphohydrolase [K00970; EC 2.7.7.19]
* Amuc_0844: Phosphopyruvate hydratase [K01689; EC 4.2.1.11]
* Amuc_1184: Phosphopyruvate hydratase [K01689; EC 4.2.1.11]
* Amuc_1075: ATP-dependent DNA helicase, RecQ family [K03654; EC 5.6.2.4]
* Amuc_1710: ATP-dependent DNA helicase, RecQ family [K03654; EC 5.6.2.4]
* Amuc_1406: molecular chaperone DnaK [K04043]
* Amuc_1408: chaperonin GroEL [K04077; EC 5.6.1.7]
* Amuc_0452: DEAD/DEAH box helicase domain protein [K05592; EC 5.6.2.7]
* Amuc_2021: putative (di)nucleoside polyphosphate hydrolase [K08311; EC 3.6.1.-]
* Amuc_0015: DEAD/DEAH box helicase domain protein [K11927; EC 5.6.2.7]
* Amuc_2025: DEAD/DEAH box helicase domain protein [K11927; EC 5.6.2.7]
* Amuc_0915: VacB and RNase II family 3'-5' exoribonuclease [K12573; EC 3.1.13.1]
